Organism: Candidatus Nitrosoglobus terrae. Proteins placed by automatic annotation (unreviewed entries).

Sub-pathway: agmatine from L-arginine
Step 1 of 1: arginine decarboxylase (EC 4.1.1.19). Genes: speA (TAO_0264, A0A1Q2SKI9)
  L-arginine + H(+) = agmatine + CO2 [RHEA:17641]

Pathway: agmatine biosynthesis (amine and polyamine biosynthesis) in Candidatus Nitrosoglobus terrae.
